Phytohormone action > signalling peptides > NCRP (non-cysteine-rich-peptide) category > CIF-peptide activity
Vaccinium macrocarpon, MapMan bin assignment (PLAZA 5.0)

Identifier: 11.10.1.4
Parent bin: Phytohormone action > signalling peptides > NCRP (non-cysteine-rich-peptide) category
Child terms with annotated genes: Phytohormone action > signalling peptides > NCRP (non-cysteine-rich-peptide) category > CIF-peptide activity > TWS-precursor polypeptide (TWS1) (1); Phytohormone action > signalling peptides > NCRP (non-cysteine-rich-peptide) category > CIF-peptide activity > CIF/TWS1-peptide receptor (GSO) (1)

Phytohormone action > signalling peptides > NCRP (non-cysteine-rich-peptide) category > CIF-peptide activity > TWS-precursor polypeptide (TWS1) (1):
vmacro21447

Phytohormone action > signalling peptides > NCRP (non-cysteine-rich-peptide) category > CIF-peptide activity > CIF/TWS1-peptide receptor (GSO) (1):
- vmacro03567
